Organism: Cucumis sativus L.
Source: MapMan bin assignment (PLAZA 5.0)

Genes assigned to this bin (1):
- CsaV3_3G039830

MapMan bin: Protein translocation > nucleus > nucleocytoplasmic transport > nuclear pore complex (NPC) > outer ring > scaffold nucleoporin (ALADIN)
Identifier: 23.5.1.1.1.8
Parent bin: Protein translocation > nucleus > nucleocytoplasmic transport > nuclear pore complex (NPC) > outer ring
